CDP-diacylglycerol biosynthesis in Litoreibacter meonggei

Class: Phospholipid metabolism. Proteins placed by automatic annotation (unreviewed entries).

Sub-pathway: CDP-diacylglycerol from sn-glycerol 3-phosphate
Step 1 of 3: glycerol-3-phosphate 1-O-acyltransferase (EC 2.3.1.15). Genes: BCF46_1608 (A0A497X3D8)
  sn-glycerol 3-phosphate + an acyl-CoA = a 1-acyl-sn-glycero-3-phosphate + CoA [RHEA:15325]
Step 3 of 3: phosphatidate cytidylyltransferase (EC 2.7.7.41). Genes: BCF46_2703 (A0A497VNG8)
  a 1,2-diacyl-sn-glycero-3-phosphate + CTP + H(+) = a CDP-1,2-diacyl-sn-glycerol + diphosphate [RHEA:16229]
